Arginine biosynthesis - Prionailurus bengalensis (leopard cat)
KEGG pathway pbg00220
Organism: Prionailurus bengalensis (leopard cat) (Eukaryotes > Animals > Mammals > Carnivora)
Projected from a reference pathway through KEGG orthologs, so not all of it need apply to this organism.
Class: Metabolism > Amino acid metabolism

[Urea cycle (module M00029, complete in this genome)]
1) Ammonia => Carbamoyl phosphate. 2 ATP + Ammonia + CO2 + H2O <=> 2 ADP + Orthophosphate + Carbamoyl phosphate (R00149, EC 6.3.4.16). Catalysed by carbamoyl-phosphate synthase (ammonia): CPS1 (122481726).
2) Carbamoyl phosphate + L-Ornithine => L-Citrulline. Carbamoyl phosphate + L-Ornithine <=> Orthophosphate + L-Citrulline (R01398, EC 2.1.3.3). Catalysed by ornithine carbamoyltransferase: OTC (122477002).
3) L-Citrulline + L-Aspartate => N-(L-Arginino)succinate. ATP + L-Citrulline + L-Aspartate <=> AMP + Diphosphate + N-(L-Arginino)succinate (R01954, EC 6.3.4.5). Catalysed by argininosuccinate synthase: ASS1 (122475309).
4) N-(L-Arginino)succinate => L-Arginine + Fumarate. N-(L-Arginino)succinate <=> Fumarate + L-Arginine (R01086, EC 4.3.2.1). Catalysed by argininosuccinate lyase: ASL (122471384).
5) L-Arginine => L-Ornithine + Urea. L-Arginine + H2O <=> L-Ornithine + Urea (R00551, EC 3.5.3.1). Catalysed by arginase: ARG2 (122469246), ARG1 (122489987).

[Ornithine-ammonia cycle (module M00978, partly present)]
1) Ammonia => L-Glutamine. ATP + L-Glutamate + Ammonia <=> ADP + Orthophosphate + L-Glutamine (R00253, EC 6.3.1.2). Catalysed by glutamine synthetase: GLUL (122476285).
2) L-Glutamine => Carbamoyl phosphate. 2 ATP + L-Glutamine + HCO3- + H2O <=> 2 ADP + Orthophosphate + L-Glutamate + Carbamoyl phosphate (R00575, EC 6.3.5.5). Catalysed by carbamoyl-phosphate synthase / aspartate carbamoyltransferase / dihydroorotase: CAD (122497338).
3) Carbamoyl phosphate => L-Citrulline. Reaction R01398 (OTC), as in step 2 of module M00029.
4) L-Citrulline => N-(L-Arginino)succinate. Reaction R01954 (ASS1), as in step 3 of module M00029.
5) N-(L-Arginino)succinate => L-Arginine. Reaction R01086 (ASL), as in step 4 of module M00029.
6) L-Arginine => CO2 + Ammonia. Reaction R13308. No gene is listed for this step.

[Further reactions]
L-Glutamate => N-Acetyl-L-glutamate. Acetyl-CoA + L-Glutamate <=> CoA + N-Acetyl-L-glutamate (R00259, EC 2.3.1.1). Catalysed by N-acetylglutamate synthase: NAGS (122485665).
N-Acetylornithine => L-Ornithine. N-Acetylornithine + H2O <=> Acetate + L-Ornithine (R00669, EC 3.5.1.14). Catalysed by aminoacylase: 122487287.
L-Glutamate <=> Ammonia. L-Glutamate + NAD+ + H2O <=> 2-Oxoglutarate + Ammonia + NADH + H+ (R00243, EC 1.4.1.3). Catalysed by glutamate dehydrogenase (NAD(P)+): GLUD1 (122492943).
L-Glutamate <=> Ammonia. L-Glutamate + NADP+ + H2O <=> 2-Oxoglutarate + Ammonia + NADPH + H+ (R00248, EC 1.4.1.3). Catalysed by glutamate dehydrogenase (NAD(P)+): GLUD1.
L-Arginine <=> L-Citrulline. 2 L-Arginine + 4 Oxygen + 3 NADPH + 3 H+ <=> 2 Nitric oxide + 2 L-Citrulline + 3 NADP+ + 4 H2O (R00557, EC 1.14.13.39). Catalysed by nitric-oxide synthase, brain: NOS1 (122470274); nitric-oxide synthase, inducible: NOS2 (122485185); nitric-oxide synthase, endothelial: NOS3 (122488527).
L-Glutamine => Ammonia. L-Glutamine + H2O <=> L-Glutamate + Ammonia (R00256, EC 3.5.1.2, 6.3.5.5). Catalysed by glutaminase: GLS2 (122473774), GLS (122481578); carbamoyl-phosphate synthase / aspartate carbamoyltransferase / dihydroorotase: CAD.
2-Oxoglutarate => L-Glutamate. L-Alanine + 2-Oxoglutarate <=> Pyruvate + L-Glutamate (R00258, EC 2.6.1.2). Catalysed by alanine transaminase: GPT2 (122495096), GPT (122495946).
2-Oxoglutarate => L-Glutamate. L-Aspartate + 2-Oxoglutarate <=> Oxaloacetate + L-Glutamate (R00355, EC 2.6.1.1). Catalysed by aspartate aminotransferase, cytoplasmic: GOT1L1 (122473637), GOT1 (122493121); aspartate aminotransferase, mitochondrial: GOT2 (122494285).

[Modules complete in this genome]
Urea cycle (M00029)
Arginine biosynthesis, ornithine => arginine (M00844)
